# RNA degradation - Aciduliprofundum boonei
KEGG pathway abi03018
Organism: Aciduliprofundum boonei (Prokaryotes > Archaea > Thermoplasmatota > Aciduliprofundum)
Projected from a reference pathway through KEGG orthologs, so not all of it need apply to this organism.
Class: Genetic Information Processing > Folding, sorting and degradation

The correct processing, quality control and turnover of cellular RNA molecules are critical to many aspects in the expression of genetic information. In eukaryotes, two major pathways of mRNA decay exist and both pathways are initiated by poly(A) shortening of the mRNA. In the 5' to 3' pathway, this is followed by decapping which then permits the 5' to 3' exonucleolytic degradation of transcripts. In the 3' to 5' pathway, the exosome, a large multisubunit complex, plays a key role. The exosome exists in archaeal cells, too. In bacteria, endoribonuclease E, a key enzyme involved in RNA decay and processing, organizes a protein complex called degradosome. RNase E or R interacts with the phosphate-dependent exoribonuclease polynucleotide phosphorylase, DEAD-box helicases, and additional factors in the RNA-degrading complex.

Genes
- Aboo_0183: K-like, type 1, subgroup [K03679]
- Aboo_0181: 3' exoribonuclease [K12589]
- Aboo_0182: exosome complex exonuclease 1 [K11600]
- Aboo_1303: Phosphopyruvate hydratase [K01689; EC 4.2.1.11]
- Aboo_0501: DEAD/DEAH box helicase domain protein [K05592; EC 5.6.2.7]
- Aboo_1034: conserved hypothetical protein [K12574; EC 3.1.-.-]
- Aboo_1348: chaperone protein DnaK [K04043]
- Aboo_1131: thermosome [K04077; EC 5.6.1.7]
- Aboo_1287: thermosome [K04077; EC 5.6.1.7]
